A KEGG organism pathway
Organism: Phnomibacter ginsenosidimutans (Prokaryotes > Bacteria > Bacteroidota > Phnomibacter)
Derived from the reference map by orthology, which does not show that the pathway is active here.
Only part of this genome's gene assignments is listed here.

Reactions:
* Thiamin monophosphate => Thiamin diphosphate. ATP + Thiamin monophosphate <=> ADP + Thiamin diphosphate (R00617, EC 2.7.4.16). Catalysed by thiamine-monophosphate kinase: thiL (GLV81_00725).
* Thiamin monophosphate => Thiamine. Thiamin monophosphate + H2O <=> Thiamine + Orthophosphate (R02135, EC 3.1.3.100). Catalysed by ribosome biogenesis GTPase / thiamine phosphate phosphatase: rsgA (GLV81_15365).
* Thiamin diphosphate => Thiamin monophosphate. Thiamin diphosphate + H2O <=> Thiamin monophosphate + Orthophosphate (R00615, EC 3.6.1.-). Catalysed by ribosome biogenesis GTPase / thiamine phosphate phosphatase: rsgA.
* Thiamin diphosphate => Thiamin triphosphate. Thiamin diphosphate + ADP <=> Thiamin triphosphate + AMP (R11319, EC 2.7.4.3). Catalysed by adenylate kinase: GLV81_01775.
* D-Glyceraldehyde 3-phosphate + Pyruvate => 1-Deoxy-D-xylulose 5-phosphate. Pyruvate + D-Glyceraldehyde 3-phosphate <=> 1-Deoxy-D-xylulose 5-phosphate + CO2 (R05636, EC 2.2.1.7). Catalysed by 1-deoxy-D-xylulose-5-phosphate synthase: GLV81_14755.
* [Enzyme]-cysteine + L-Cysteine => [Enzyme]-S-sulfanylcysteine. [Enzyme]-cysteine + L-Cysteine <=> [Enzyme]-S-sulfanylcysteine + L-Alanine (R07460, EC 2.8.1.7). Catalysed by cysteine desulfurase: GLV81_15015.

Name of this pathway: Thiamine metabolism - Phnomibacter ginsenosidimutans
KEGG pathway fls00730
Class: Metabolism > Metabolism of cofactors and vitamins
